CTP biosynthesis via de novo pathway in Bacillus aerolatus

Class: Pyrimidine metabolism. Proteins placed by automatic annotation (unreviewed entries).

Sub-pathway: UDP from UMP (UMPK route)
Step 1 of 1: UMP kinase (EC 2.7.4.22). Genes: pyrH (F9802_05040, A0A6I1FM61)
  UMP + ATP = UDP + ADP [RHEA:24400]

Sub-pathway: CTP from UDP
Step 2 of 2: CTP synthase (glutamine hydrolyzing) (EC 6.3.4.2). Genes: pyrG (F9802_06995, A0A6I1FS71)
  UTP + L-glutamine + ATP + H2O = CTP + L-glutamate + ADP + phosphate + 2 H(+) [RHEA:26426]
  L-glutamine + H2O = L-glutamate + NH4(+) [RHEA:15889]
  UTP + NH4(+) + ATP = CTP + ADP + phosphate + 2 H(+) [RHEA:16597]
